Polyketide sugar unit biosynthesis - Paucimonas lemoignei
KEGG pathway plg00523
Organism: Paucimonas lemoignei (Prokaryotes > Bacteria > Betaproteobacteria > Paucimonas)
Derived from the reference map by orthology, which does not show that the pathway is active here.
Class: Metabolism > Metabolism of terpenoids and polyketides

[dTDP-L-Rha biosynthesis, Glc-1P => dTDP-L-Rha (module M00793, complete in this genome)]
1) D-Glucose 1-phosphate => dTDP-glucose. dTTP + D-Glucose 1-phosphate <=> Diphosphate + dTDP-glucose (R02328, EC 2.7.7.24). Catalysed by glucose-1-phosphate thymidylyltransferase: rmlA1 (NCTC10937_04916), rmlA (NCTC10937_00255).
2) dTDP-glucose => dTDP-4-oxo-6-deoxy-D-glucose. dTDP-glucose <=> dTDP-4-oxo-6-deoxy-D-glucose + H2O (R06513, EC 4.2.1.46). Catalysed by dTDP-glucose 4,6-dehydratase: rfbB (NCTC10937_04914), rffG (NCTC10937_00256).
3) dTDP-4-oxo-6-deoxy-D-glucose <=> dTDP-4-dehydro-beta-L-rhamnose (R06514, EC 5.1.3.13). Catalysed by dTDP-4-dehydrorhamnose 3,5-epimerase: rmlC_2 (NCTC10937_04917), rmlC_1 (NCTC10937_00254).
4) dTDP-4-dehydro-beta-L-rhamnose => dTDP-L-rhamnose. dTDP-L-rhamnose + NADP+ <=> dTDP-4-dehydro-beta-L-rhamnose + NADPH + H+ (R02777, EC 1.1.1.133). Catalysed by dTDP-4-dehydrorhamnose reductase: rfbD_2 (NCTC10937_04834), rfbD_3 (NCTC10937_04915), rfbD_1 (NCTC10937_00253).

[Compounds on the reference map, across all species]
D-Glucose 1-phosphate; dTDP-4-dehydro-beta-L-rhamnose; dTDP-glucose; dTDP-6-deoxy-beta-L-talose; dTDP-L-rhamnose; dTDP-4-amino-4,6-dideoxy-D-glucose; dTDP-D-glucuronate; dTDP-3,4-dioxo-2,6-dideoxy-D-glucose; dTDP-D-fucose; dTDP-4-dimethylamino-4,6-dideoxy-5-C-methyl-D-allose; dTDP-4-oxo-5-C-methyl-L-rhamnose; dTDP-4-amino-4,6-dideoxy-5-C-methyl-D-allose; dTDP-4-oxo-6-deoxy-D-glucose; dTDP-3-oxo-6-deoxy-D-glucose; dTDP-3-oxo-4,6-dideoxy-D-glucose; dTDP-3-amino-3,4,6-trideoxy-D-glucose; dTDP-D-desosamine; dTDP-6-deoxy-D-allose; dTDP-3-methyl-4-oxo-2,6-dideoxy-L-allose; dTDP-L-mycarose; Maltol; dTDP-L-megosamine; dTDP-L-olivose; dTDP-L-oleandrose; dTDP-4-oxo-2,6-dideoxy-D-glucose; dTDP-3-amino-3,6-dideoxy-D-glucose; dTDP-4-oxo-6-deoxy-D-allose; dTDP-4-oxo-2,6-dideoxy-L-mannose; dTDP-4-oxo-2,6-dideoxy-D-allose; dTDP-D-mycaminose; dTDP-3-amino-2,3,6-trideoxy-4-keto-D-glucose; dTDP-5-dimethyl-L-lyxose; dTDP-3-oxo-2,6-dideoxy-D-glucose; dTDP-2,6-dideoxy-D-kanosamine; dTDP-D-angolosamine; dTDP-4-oxo-2,3,6-trideoxy-D-glucose; dTDP-4-amino-2,3,4,6-tetradeoxy-D-glucose; dTDP-D-forosamine; dTDP-3-methyl-4-oxo-2,6-dideoxy-D-glucose; dTDP-3-amino-3,6-dideoxy-alpha-D-galactopyranose; dTDP-3-dimethylamino-3,6-dideoxy-alpha-D-galactopyranose; dTDP-3-dehydro-6-deoxy-alpha-D-galactopyranose; dTDP-3-acetamido-3,6-dideoxy-alpha-D-galactopyranose; dTDP-alpha-D-fucofuranose; dTDP-3-O-methyl-4-oxo-2,6-dideoxy-L-mannose; dTDP-3-N,N-dimethylamino-2,3,6-trideoxy-4-keto-D-glucose; dTDP-3-N,N-dimethylamino-4-oxo-2,3,6-trideoxy-L-allose; dTDP-4-hydroxyamino-4,6-dideoxy-alpha-D-glucose; dTDP-4-deoxy-4-thio-alpha-D-digitoxose; dTDP-3-O-methyl-beta-L-rhamnose; dTDP-4-oxo-alpha-D-xylose; dTDP-4-oxo-2-deoxy-alpha-D-pentos-2-ene; dTDP-4-oxo-2-deoxy-beta-L-xylose; dTDP-4-amino-2,4-dideoxy-beta-L-xylose; dTDP-4-methylamino-2,4-dideoxy-beta-L-xylose; dTDP-4-ethylamino-3-O-methyl-2,4-dideoxy-L-threo-pentopyranose; dTDP-3-methyl-4-oxo-alpha-D-ribopyranose; dTDP-madurosamine

[Modules complete in this genome]
- dTDP-L-Rha biosynthesis, Glc-1P => dTDP-L-Rha (M00793)

[Related pathways]
- Novobiocin biosynthesis; Amino sugar and nucleotide sugar metabolism; Streptomycin biosynthesis
